Organism: Punica granatum
Source: MapMan bin assignment (PLAZA 5.0)

Genes assigned to this bin (2):
- PGR119G1354
- PGR142G0717

MapMan bin: Chromatin organisation > post-translational histone modification > histone lysine methylation > COMPASS histone trimethylation complex > component ASH2
Identifier: 12.3.3.1.1
Parent bin: Chromatin organisation > post-translational histone modification > histone lysine methylation > COMPASS histone trimethylation complex
